Organism: Tarenaya hassleriana
Source: MapMan bin assignment (PLAZA 5.0)

Cohesin regulator complex (9):
THA.LOC104816534, THA.LOC104809869, THA.LOC104805335, THA.LOC104817537, THA.LOC104798817, THA.LOC104820935, THA.LOC104802428, THA.LOC104827169, THA.LOC104800499

Cohesin loading (5):
THA.LOC104824615, THA.LOC104798389, THA.LOC104807924, THA.LOC104821002, THA.LOC104824654

Cohesin establishment (8):
THA.LOC104809956, THA.LOC104812429, THA.LOC104806739, THA.LOC104812796, THA.LOC104803856, THA.LOC104822541, THA.LOC104816619, THA.LOC104814994

Cohesin dissociation (7):
THA.LOC104810879, THA.LOC104814230, THA.LOC104815612, THA.LOC104815614, THA.LOC104816434, THA.LOC104824658, THA.LOC104826901

Spindle assembly checkpoint machinery (12):
THA.LOC104800183, THA.LOC104800189, THA.LOC104804055, THA.LOC104805020, THA.LOC104805258, THA.LOC104806651, THA.LOC104808613, THA.LOC104811397, THA.LOC104813647, THA.LOC104815226, THA.LOC104816536, THA.LOC104825383

II spindle orientation (3):
THA.LOC104800816, THA.LOC104813097, THA.LOC104826243

MapMan bin: Cell cycle organisation > mitosis and meiosis > sister chromatid separation
Identifier: 13.3.4
Parent bin: Cell cycle organisation > mitosis and meiosis
Child terms with annotated genes: Cell cycle organisation > mitosis and meiosis > sister chromatid separation > cohesin regulator complex (9); Cell cycle organisation > mitosis and meiosis > sister chromatid separation > cohesin loading (5); Cell cycle organisation > mitosis and meiosis > sister chromatid separation > cohesin establishment (8); Cell cycle organisation > mitosis and meiosis > sister chromatid separation > cohesin dissociation (7); Cell cycle organisation > mitosis and meiosis > sister chromatid separation > spindle assembly checkpoint machinery (12); Cell cycle organisation > mitosis and meiosis > sister chromatid separation > meiosis II spindle orientation (3)
